Agrobacterium tumefaciens Q15/94
================================

Carbohydrate-active enzymes of this genome, by CAZy family (locus or protein name [GenBank protein]).
Taxonomy ID: 358
Lineage: cellular organisms; Bacteria; Pseudomonadati; Pseudomonadota; Alphaproteobacteria; Hyphomicrobiales; Rhizobiaceae; Rhizobium/Agrobacterium group; Agrobacterium; complex; Agrobacterium tumefaciens
Glycoside Hydrolases (GH) in 58 proteins; GlycosylTransferases (GT) in 63 proteins; Polysaccharide Lyases (PL) in 1 proteins; Carbohydrate Esterases (CE) in 3 proteins; Carbohydrate-Binding Modules (CBM) in 7 proteins

GH1 (2): G6M86_27115 [QTG16972.1]; G6M86_16505 [QTG14899.1]
GH2 (2): G6M86_07075 [QTG13015.1]; G6M86_01255 [QTG11950.1]
GH3 (1): G6M86_06035 (NagZ) [QTG12828.1]
GH4 (2): G6M86_15605 [QTG14731.1]; G6M86_15630 [QTG14736.1]
GH8 (1): G6M86_22045 [QTG15928.1]
GH10 (1): G6M86_02395 [QTG12160.1]
GH13 (4): G6M86_28045 [QTG17147.1]; G6M86_11695 [QTG13874.1]; G6M86_19045 (AmyA) [QTG15361.1]; G6M86_02735 [QTG12222.1]
GH15 (1): G6M86_23525 [QTG16209.1]
GH16 (2): G6M86_18300 [QTG15222.1]; G6M86_20605 [QTG15649.1]
GH19 (3): G6M86_09945 [QTG14472.1]; G6M86_03505 [QTG12363.1]; G6M86_25690 [QTG16683.1]
GH20 (1): G6M86_01150 [QTG11931.1]
GH23 (5): G6M86_04075 [QTG12473.1]; G6M86_29425 [QTG17409.1]; G6M86_09580 [QTG13484.1]; G6M86_23160 [QTG16382.1]; G6M86_04050 [QTG12469.1]
GH24 (1): G6M86_20910 [QTG15706.1]
GH25 (2): G6M86_04035 [QTG12466.1]; G6M86_13245 [QTG14161.1]
GH26 (1): G6M86_22020 [QTG15923.1]
GH28 (2): G6M86_16135 [QTG14828.1]; G6M86_22915 [QTG16095.1]
GH31 (1): G6M86_22150 [QTG15949.1]
GH32 (1): G6M86_09995 [QTG13556.1]
GH33 (1): G6M86_19340 [QTG15416.1]
GH51 (1): G6M86_23080 [QTG16127.1]
GH78 (1): G6M86_27140 [QTG16977.1]
GH102 (1): G6M86_14290 [QTG14356.1]
GH103 (4): G6M86_13900 [QTG14285.1]; G6M86_01795 [QTG12045.1]; G6M86_04030 [QTG12465.1]; G6M86_19640 [QTG15470.1]
GH105 (2): G6M86_22920 [QTG16096.1]; G6M86_16130 [QTG14827.1]
GH108 (1): G6M86_07320 [QTG13061.1]
GH140 (1): G6M86_23685 [QTG16234.1]
GH144 (1): G6M86_07460 (fragment) [QTG14450.1]
GH154 (1): G6M86_23060 [QTG16123.1]
GHnc (6): G6M86_28140 [QTG17162.1]; G6M86_20665 [QTG15661.1]; G6M86_06395 [QTG14438.1]; G6M86_11805 [QTG13896.1]; G6M86_02005 [QTG12085.1]; G6M86_23595 [QTG16393.1]
GT1 (2): G6M86_01180 [QTG11937.1]; G6M86_01170 [QTG11935.1]
GT2 (19): G6M86_15985 [QTG14803.1]; G6M86_18315 [QTG15225.1]; G6M86_23665 [QTG16230.1]; G6M86_02385 [QTG12158.1]; G6M86_15180 [QTG14653.1]; G6M86_22010 [QTG15921.1]; G6M86_18285 [QTG15220.1]; G6M86_18275 [QTG15218.1]; G6M86_16015 [QTG14807.1]; G6M86_18320 [QTG15226.1]; G6M86_18310 [QTG15224.1]; G6M86_24250 [QTG16439.1]; G6M86_15075 [QTG14635.1]; G6M86_16010 [QTG14806.1]; G6M86_15135 [QTG14646.1]; G6M86_02390 [QTG12159.1]; G6M86_03100 [QTG14399.1]; G6M86_22035 (BcsA) [QTG15926.1]; G6M86_12255 [QTG13977.1]
GT2+GT4 (1): G6M86_15990 [QTG16320.1]
GT4 (16): G6M86_20625 [QTG15653.1]; G6M86_03270 [QTG12319.1]; G6M86_01215 [QTG11943.1]; G6M86_23710 [QTG16239.1]; G6M86_20630 [QTG15654.1]; G6M86_23680 [QTG16233.1]; G6M86_02725 [QTG12220.1]; G6M86_23715 [QTG16240.1]; G6M86_22230 [QTG15964.1]; G6M86_20670 [QTG15662.1]; G6M86_08570 [QTG13292.1]; G6M86_15080 [QTG14636.1]; G6M86_11380 [QTG13815.1]; G6M86_01175 [QTG11936.1]; G6M86_20635 [QTG15655.1]; G6M86_23720 [QTG16396.1]
GT5 (2): G6M86_14635 (GlgA) [QTG14564.1]; G6M86_18200 (GlgA) [QTG15203.1]
GT19 (1): G6M86_07865 (LpxB) [QTG13162.1]
GT21 (1): G6M86_05550 [QTG12742.1]
GT25 (2): G6M86_05585 [QTG12749.1]; G6M86_04340 [QTG12519.1]
GT26 (1): G6M86_02375 [QTG12157.1]
GT28 (1): G6M86_04160 (MurG) [QTG12487.1]
GT30 (1): G6M86_11200 [QTG13780.1]
GT35 (1): G6M86_18185 [QTG15200.1]
GT51 (5): G6M86_08090 [QTG13205.1]; G6M86_20075 (PbpC) [QTG15548.1]; G6M86_00535 (MtgA) [QTG14378.1]; G6M86_13840 [QTG14274.1]; G6M86_10035 [QTG13564.1]
GT84+GH189+GH94 (1): G6M86_00490 [QTG11801.1]
GT119 (1): G6M86_04155 (FtsW) [QTG12486.1]
GT121 (2): G6M86_02410 [QTG14392.1]; G6M86_12240 [QTG13975.1]
GTnc (5): G6M86_20685 [QTG15665.1]; G6M86_11730 (fragment) [QTG13881.1]; G6M86_18305 [QTG15223.1]; G6M86_15140 [QTG14647.1]; G6M86_11065 [QTG13756.1]
PL15 (1): G6M86_23760 [QTG16247.1]
CE4 (1): G6M86_02575 (PuuE) [QTG12192.1]
CE9 (1): G6M86_01095 (NagA) [QTG11920.1]
CE11 (1): G6M86_04205 [QTG12495.1]
CBM48+GH13 (3): G6M86_18210 (GlgX) [QTG15205.1]; G6M86_18190 (GlgB) [QTG15201.1]; G6M86_14640 (TreZ) [QTG14565.1]
CBM50 (3): G6M86_14155 (LysM) [QTG14329.1]; G6M86_19680 [QTG15476.1]; G6M86_09380 [QTG13445.1]
CBM50+CBM50 (1): G6M86_06080 [QTG14431.1]